Protein glycosylation in Agrococcus jejuensis

Class: Protein modification. Proteins placed by automatic annotation (unreviewed entries).

Other members. Genes: SAMN04489720_0712 (A0A1G8B7H7)
